One subsystem of Gut microbiome atlas model msp_1438, a genome-scale metabolic model of unclassified Ruminococcaceae (metagenomic species pangenome msp_1438): 9 reactions.
The model file names no subsystems; reactions are grouped by the subsystem or pathway that their identifiers have in BiGG, VMH, KEGG or MetaCyc, so a group may be only a fragment of its pathway.

1. 5,6-dihydro-5-fluorouracil amidohydrolase, EC 3.5.2.2
   H2O + 5-Fluorodihydrouracil → H+ + 2-Fluoro-3-ureidopropionic acid  (cytosol)

2. 5-fluorouridine monophosphate:diphosphate, EC 2.4.2.10
   PRPP + 5-FU → PPi + 5-Fluorouridine monophosphate  (cytosol)

3. ATP:5-fluorouridine 5'-phosphotransferase, EC 2.7.1.48
   ATP + 5-Fluorouridine ⇌ ADP + 5-Fluorouridine monophosphate  (cytosol)

4. 6-thioinosine 5'-monophosphate:diphosphate, EC 2.4.2.8
   PRPP + Mercaptopurine ⇌ PPi + 6-Thioinosine 5'-monophosphate  (cytosol)

5. 6-thioinosine 5'-monophosphate:NAD+ oxidoreductase, EC 1.1.1.205
   H2O + NAD + 6-Thioinosine 5'-monophosphate ⇌ NADH + H+ + 6-Thioxanthine 5'-monophosphate  (cytosol)

6. 6-methylthiopurine 5'-monophosphate ribonucleotide:diphosphate, EC 2.4.2.8
   PRPP + 6-Methylmercaptopurine → PPi + 6-Methylthioinosine-5'-monophosphate  (cytosol)

7. 6-thioguanosine monophosphate:diphosphate, EC 2.4.2.8
   PRPP + Thioguanine ⇌ PPi + 6-Thioguanosine monophosphate  (cytosol)

8. 6-thioxanthine 5'-monophosphate:L-glutamine amido-ligase, EC 6.3.5.2
   PPi + AMP + L-Glutamate + H+ + 6-Thioguanosine monophosphate → H2O + ATP + L-Glutamine + 6-Thioxanthine 5'-monophosphate  (cytosol)

9. SN38 glucuronide glucuronosohydrolase, EC 3.2.1.31
   H2O + SN-38G → Glucuronate + SN-38  (cytosol)

Subsystem: Drug metabolism - other enzymes